Cell wall organisation > pectin > modification and degradation > pectin lyase
Petunia axillaris, MapMan bin assignment (PLAZA 5.0)

Identifier: 21.3.5.3
Parent bin: Cell wall organisation > pectin > modification and degradation

Genes assigned to this bin (2):
- Peaxi162Scf00111g00121
- Peaxi162Scf00184g00079
